Lipoic acid metabolism - Thiomicrorhabdus lithotrophica
KEGG pathway tlh00785
Organism: Thiomicrorhabdus lithotrophica (Prokaryotes > Bacteria > other Gammaproteobacteria > Thiomicrorhabdus)
Projected from a reference pathway through KEGG orthologs, so not all of it need apply to this organism.
Class: Metabolism > Metabolism of cofactors and vitamins

## Pyruvate oxidation, pyruvate => acetyl-CoA (module M00307, complete in this genome)
Step 1: Pyruvate + Thiamin diphosphate => 2-(alpha-Hydroxyethyl)thiamine diphosphate. Pyruvate + Thiamin diphosphate <=> 2-(alpha-Hydroxyethyl)thiamine diphosphate + CO2 (R00014, EC 1.2.4.1). Catalysed by pyruvate dehydrogenase E1 component: aceE (NR989_06555).
Step 2: 2-(alpha-Hydroxyethyl)thiamine diphosphate + Enzyme N6-(lipoyl)lysine <=> [Dihydrolipoyllysine-residue acetyltransferase] S-acetyldihydrolipoyllysine + Thiamin diphosphate (R03270, EC 1.2.4.1). Catalysed by pyruvate dehydrogenase E1 component: aceE.
Step 3: [Dihydrolipoyllysine-residue acetyltransferase] S-acetyldihydrolipoyllysine => Acetyl-CoA + Enzyme N6-(dihydrolipoyl)lysine. Acetyl-CoA + Enzyme N6-(dihydrolipoyl)lysine <=> CoA + [Dihydrolipoyllysine-residue acetyltransferase] S-acetyldihydrolipoyllysine (R02569, EC 2.3.1.12). Catalysed by pyruvate dehydrogenase E2 component (dihydrolipoyllysine-residue acetyltransferase): aceF (NR989_06550).
- Alternative to steps 1-3: Pyruvate => Acetyl-CoA. Pyruvate + CoA + NAD+ <=> Acetyl-CoA + CO2 + NADH + H+ (R00209, EC 1.2.1.104). Catalysed by pyruvate dehydrogenase E1 component: aceE; dihydrolipoyl dehydrogenase: NR989_03485, lpdA (NR989_06545); pyruvate dehydrogenase E2 component (dihydrolipoyllysine-residue acetyltransferase): aceF.
Step 4: Enzyme N6-(dihydrolipoyl)lysine <=> Enzyme N6-(lipoyl)lysine. Enzyme N6-(dihydrolipoyl)lysine + NAD+ <=> Enzyme N6-(lipoyl)lysine + NADH + H+ (R07618, EC 1.8.1.4). Catalysed by dihydrolipoyl dehydrogenase: NR989_03485, lpdA.

## Lipoic acid biosynthesis, plants and bacteria, octanoyl-ACP => dihydrolipoyl-E2/H (module M00881, complete in this genome)
Step 1: Octanoyl-[acp] => [Lipoyl-carrier protein E2]-N6-octanoyl-L-lysine. Octanoyl-[acp] + Lipoyl-carrier protein E2 <=> [Lipoyl-carrier protein E2]-N6-octanoyl-L-lysine + Acyl-carrier protein (R12427, EC 2.3.1.181). Catalysed by lipoyl(octanoyl) transferase: lipB (NR989_03125).
Step 2: [Lipoyl-carrier protein E2]-N6-octanoyl-L-lysine => Enzyme N6-(dihydrolipoyl)lysine. [Lipoyl-carrier protein E2]-N6-octanoyl-L-lysine + [Fe-S] cluster scaffold protein carrying a [4Fe-4S]2+ cluster + 2 S-Adenosyl-L-methionine + 2 Reduced [2Fe-2S] ferredoxin + 8 H+ <=> Enzyme N6-(dihydrolipoyl)lysine + [Fe-S] cluster scaffold protein + 2 Hydrogen sulfide + 4 Fe2+ + 2 L-Methionine + 2 5'-Deoxyadenosine + 2 Oxidized [2Fe-2S] ferredoxin (R12423, EC 2.8.1.8). Catalysed by lipoyl synthase: lipA (NR989_03120).
Step 3: From the substrate of step 1: Octanoyl-[acp] => [Glycine cleavage system H]-N6-octanoyl-L-lysine. Octanoyl-[acp] + Glycine cleavage system H <=> [Glycine cleavage system H]-N6-octanoyl-L-lysine + Acyl-carrier protein (R12428, EC 2.3.1.181). Catalysed by lipoyl(octanoyl) transferase: lipB.
Step 4: [Glycine cleavage system H]-N6-octanoyl-L-lysine => Dihydrolipoylprotein. [Glycine cleavage system H]-N6-octanoyl-L-lysine + [Fe-S] cluster scaffold protein carrying a [4Fe-4S]2+ cluster + 2 S-Adenosyl-L-methionine + 2 Reduced [2Fe-2S] ferredoxin + 8 H+ <=> Dihydrolipoylprotein + [Fe-S] cluster scaffold protein + 2 Hydrogen sulfide + 4 Fe2+ + 2 L-Methionine + 2 5'-Deoxyadenosine + 2 Oxidized [2Fe-2S] ferredoxin (R12424, EC 2.8.1.8). Catalysed by lipoyl synthase: lipA.

## Glycine cleavage system (module M00621, complete in this genome)
Step 1: Glycine + Lipoylprotein <=> [Protein]-S8-aminomethyldihydrolipoyllysine + CO2 (R03425, EC 1.4.4.2). Catalysed by glycine cleavage system P protein (glycine dehydrogenase): gcvP (NR989_03955).
Step 2: [Protein]-S8-aminomethyldihydrolipoyllysine + Tetrahydrofolate <=> Dihydrolipoylprotein + 5,10-Methylenetetrahydrofolate + Ammonia (R04125, EC 2.1.2.10). Catalysed by glycine cleavage system T protein (aminomethyltransferase): gcvT (NR989_03945).
Step 3: Dihydrolipoylprotein <=> Lipoylprotein. Dihydrolipoylprotein + NAD+ <=> Lipoylprotein + NADH + H+ (R03815, EC 1.8.1.4). Catalysed by dihydrolipoyl dehydrogenase: NR989_03485, lpdA.
Step 4: From the substrate of step 2: Glycine + Tetrahydrofolate => Ammonia + 5,10-Methylenetetrahydrofolate. Glycine + Tetrahydrofolate + NAD+ <=> 5,10-Methylenetetrahydrofolate + Ammonia + CO2 + NADH + H+ (R01221, EC 1.4.1.27). Catalysed by glycine cleavage system P protein (glycine dehydrogenase): gcvP; dihydrolipoyl dehydrogenase: NR989_03485, lpdA; glycine cleavage system T protein (aminomethyltransferase): gcvT; glycine cleavage system H protein: gcvH (NR989_03950), gcvH (NR989_10050).

## Modules complete in this genome
- Glycine cleavage system (M00621)
- Pyruvate oxidation, pyruvate => acetyl-CoA (M00307)
- Lipoic acid biosynthesis, plants and bacteria, octanoyl-ACP => dihydrolipoyl-E2/H (M00881)
